# Lysine degradation - Roseateles depolymerans
KEGG pathway rdp00310
Organism: Roseateles depolymerans (Prokaryotes > Bacteria > Betaproteobacteria > Roseateles)
Projected from a reference pathway through KEGG orthologs, so not all of it need apply to this organism.
Class: Metabolism > Amino acid metabolism

## Reactions
- 5-Oxopentanoate <=> Glutarate. 5-Oxopentanoate + NAD+ + H2O <=> Glutarate + NADH + H+ (R02401, EC 1.2.1.20). Catalysed by succinate-semialdehyde dehydrogenase / glutarate-semialdehyde dehydrogenase: RD2015_1692, RD2015_2548.
- Glutarate => Glutaryl-CoA. Glutarate + Succinyl-CoA <=> Glutaryl-CoA + Succinate (R13035, EC 2.8.3.-). Catalysed by glutaryl-CoA transferase: RD2015_4439.
- Glutaryl-CoA => Crotonoyl-CoA. Glutaryl-CoA + Electron-transferring flavoprotein <=> Crotonoyl-CoA + Reduced electron-transferring flavoprotein + CO2 (R02488, EC 1.3.8.6). Catalysed by glutaryl-CoA dehydrogenase: RD2015_3676.
- Crotonoyl-CoA => (S)-3-Hydroxybutanoyl-CoA. (S)-3-Hydroxybutanoyl-CoA <=> Crotonoyl-CoA + H2O (R03026, EC 4.2.1.17). Catalysed by enoyl-CoA hydratase: RD2015_4068.
- Acetoacetyl-CoA => Acetyl-CoA. 2 Acetyl-CoA <=> CoA + Acetoacetyl-CoA (R00238, EC 2.3.1.9). Catalysed by acetyl-CoA C-acetyltransferase: RD2015_1346, RD2015_829.
- Delta1-Piperideine-2-carboxylate => L-Pipecolate. L-Pipecolate + NADP+ <=> Delta1-Piperideine-2-carboxylate + NADPH + H+ (R02203, EC 1.5.1.1). Catalysed by 1-piperideine-2-carboxylate/1-pyrroline-2-carboxylate reductase [NAD(P)H]: RD2015_1338.
- L-2-Aminoadipate 6-semialdehyde <=> L-2-Aminoadipate (R13037). Catalysed by L-aminoadipate-semialdehyde dehydrogenase: RD2015_4481.
- [Dihydrolipoyllysine-residue succinyltransferase] S-glutaryldihydrolipoyllysine => Glutaryl-CoA. Glutaryl-CoA + Enzyme N6-(dihydrolipoyl)lysine <=> CoA + [Dihydrolipoyllysine-residue succinyltransferase] S-glutaryldihydrolipoyllysine (R02571, EC 2.3.1.61). Catalysed by 2-oxoglutarate dehydrogenase E2 component (dihydrolipoamide succinyltransferase): RD2015_1474.
- Enzyme N6-(dihydrolipoyl)lysine => Enzyme N6-(lipoyl)lysine. Enzyme N6-(dihydrolipoyl)lysine + NAD+ <=> Enzyme N6-(lipoyl)lysine + NADH + H+ (R07618, EC 1.8.1.4). Catalysed by dihydrolipoyl dehydrogenase: RD2015_1337, RD2015_1475.
- D-Lysine <=> 6-Amino-2-oxohexanoate. D-Lysine + 2-Oxo acid <=> 6-Amino-2-oxohexanoate + D-Amino acid (R02851, EC 2.6.1.21). Catalysed by D-alanine transaminase: RD2015_4451.
- Delta1-Piperideine-2-carboxylate => L-Pipecolate. L-Pipecolate + NAD+ <=> Delta1-Piperideine-2-carboxylate + NADH + H+ (R02201, EC 1.5.1.1). Catalysed by 1-piperideine-2-carboxylate/1-pyrroline-2-carboxylate reductase [NAD(P)H]: RD2015_1338.
